D-ribose degradation in Coniella lustricola

Class: Carbohydrate metabolism. Proteins placed by automatic annotation (unreviewed entries).

Sub-pathway: D-ribose 5-phosphate from beta-D-ribopyranose
Step 2 of 2: ribokinase (EC 2.7.1.15). Genes: BD289DRAFT_377198 (A0A2T2ZVT9)
  D-ribose + ATP = D-ribose 5-phosphate + ADP + H(+) [RHEA:13697]
